MapMan bin: External stimuli response > salinity > gibberellin-abscisic acid signalling pathways crosstalk > transcription factor (DELLA)
Species: Selaginella moellendorffii
Database: MapMan bin assignment (PLAZA 5.0)
Identifier: 26.6.2.1
Parent bin: External stimuli response > salinity > gibberellin-abscisic acid signalling pathways crosstalk

Genes assigned to this bin (1):
- SMO367G1030
